Organism: Prasinoderma coloniale
Source: MapMan bin assignment (PLAZA 5.0)

Genes assigned to this bin (1):
- PRCOL_00002960

MapMan bin: Lipid metabolism > lipid degradation > fatty acid degradation > alternative beta-oxidation > monofunctionial hydroxyacyl-CoA dehydrogenase
Identifier: 5.7.3.3.2
Parent bin: Lipid metabolism > lipid degradation > fatty acid degradation > alternative beta-oxidation
